One subsystem of EMBL GEMs Leptospira meyeri serovar Hardjo str Went 5, a genome-scale metabolic model of Leptospira meyeri serovar Hardjo str Went 5: 61 reactions and 51 genes.
The model file names no subsystems; reactions are grouped by the subsystem or pathway that their identifiers have in BiGG, VMH, KEGG or MetaCyc, so a group may be only a fragment of its pathway.

1. 2hh24dd hydratase
   H2O + 2-Hydroxyhepta-2-4-dienedioate → 2,4-Dihydroxyhept-2-enedioate  (cytosol)
   Genes: CLV96_RS18985

2. 2,4-dihydroxyhept-2-ene-1,7-dioic acid aldolase, EC 4.1.2.52
   2,4-Dihydroxyhept-2-enedioate → Pyruvate + Succinic semialdehyde  (cytosol)

3. Arabinose-5-phosphate isomerase, EC 5.3.1.13
   D-Ribulose 5-phosphate ⇌ D-Arabinose 5-phosphate  (cytosol)
   Genes: CLV96_RS11385

4. N-Acetylneuraminate lyase, EC 4.1.3.3
   N-Acetylneuraminate → N-Acetyl-D-mannosamine + Pyruvate  (cytosol)

5. Alcohol dehydrogenase (methanol), EC 1.1.1.244
   Methanol + Nicotinamide adenine dinucleotide ⇌ Formaldehyde + H+ + Nicotinamide adenine dinucleotide - reduced  (cytosol)
   Genes: CLV96_RS04450

6. Alcohol dehydrogenase (glycerol), EC 1.1.1.72
   D-Glyceraldehyde + H+ + Nicotinamide adenine dinucleotide - reduced ⇌ Glycerol + Nicotinamide adenine dinucleotide  (cytosol)
   Genes: CLV96_RS13065 or CLV96_RS04450

7. Glycerol kinase, EC 2.7.1.30
   ATP + Glycerol → ADP + Glycerol 3-phosphate + H+  (cytosol)
   Genes: glpK

8. Glycerol-3-phosphate dehydrogenase (NADP), EC 1.1.1.94
   Glycerol 3-phosphate + Nicotinamide adenine dinucleotide phosphate ⇌ Dihydroxyacetone phosphate + H+ + Nicotinamide adenine dinucleotide phosphate - reduced  (cytosol)
   Genes: CLV96_RS01125 or CLV96_RS09290

9. Alcohol dehydrogenase (butanol), EC 1.1.1, 1.1.1.-
   Nicotinamide adenine dinucleotide + Butanol ⇌ Butanal + H+ + Nicotinamide adenine dinucleotide - reduced  (cytosol)
   Genes: CLV96_RS04450

10. Aldehyde dehydrogenase (butanal, NAD)
   Butanal + H2O + Nicotinamide adenine dinucleotide → Butyrate (n-C4:0) + 2 H+ + Nicotinamide adenine dinucleotide - reduced  (cytosol)
   Genes: CLV96_RS13560 or CLV96_RS18500

11. L-fucose isomerase, EC 5.3.1.3
   D Arabinose ⇌ D-Ribulose  (cytosol)
   Genes: mutS

12. L-arabinose isomerase, EC 5.3.1.4
   L-Arabinose ⇌ L-Ribulose  (cytosol)

13. L-ribulokinase (L-ribulose), EC 2.7.1.16
   ATP + L-Ribulose → ADP + H+ + L-Ribulose 5-phosphate  (cytosol)
   Genes: CLV96_RS07330

14. L-ribulose-phosphate 4-epimerase, EC 5.1.3.4
   L-Ribulose 5-phosphate ⇌ D-Xylulose 5-phosphate  (cytosol)
   Genes: CLV96_RS03280

15. 3,5-cyclic-nucleotide phosphodiesterase
   H2O + Cyclic diguanosine monophosphate → H+ + 5-Phosphoguanylyl(3->5)guanosine  (cytosol)
   Genes: WP_004784680.1 or WP_004784762.1 or CLV96_RS11295 or CLV96_RS05740 or CLV96_RS06410 or CLV96_RS03300 or CLV96_RS02640

16. D(-)-tartrate dehydratase, EC 4.2.1.81
   D-tartrate → H2O + Oxaloacetate  (cytosol)
   Genes: queD or CLV96_RS12730

17. A-galactosidase (melibiose), EC 3.2.1.22
   H2O + Melibiose → D-Galactose + D-Glucose  (cytosol)
   Genes: CLV96_RS12410 or CLV96_RS07195

18. Galactokinase, EC 2.7.1.6
   ATP + D-Galactose ⇌ ADP + Alpha-D-Galactose 1-phosphate + H+  (cytosol)
   Genes: galK

19. Ketoinositol reductase
   Myo-Inositol + Nicotinamide adenine dinucleotide phosphate ⇌ H+ + Nicotinamide adenine dinucleotide phosphate - reduced + 2-Inosose  (cytosol)

20. B-galactosidase, EC 3.2.1.23
   H2O + Lactose → D-Galactose + D-Glucose  (cytosol)
   Genes: CLV96_RS18025 or CLV96_RS10890

21. Lactaldehyde dehydrogenase, EC 1.2.1.22
   H2O + L-Lactaldehyde + Nicotinamide adenine dinucleotide → 2 H+ + L-Lactate + Nicotinamide adenine dinucleotide - reduced  (cytosol)
   Genes: CLV96_RS13065 or CLV96_RS13560 or CLV96_RS18500

22. Lacaldehyde reductase (S-propane-1,2-diol forming), EC 1.1.1.77
   H+ + L-Lactaldehyde + Nicotinamide adenine dinucleotide - reduced ⇌ (S)-Propane-1,2-diol + Nicotinamide adenine dinucleotide  (cytosol)
   Genes: CLV96_RS13560 or CLV96_RS04450

23. Ring 1,2-phenylacetyl-CoA epoxidase (NADPH)
   H+ + Nicotinamide adenine dinucleotide phosphate - reduced + O2 + Phenylacetyl-CoA → H2O + Nicotinamide adenine dinucleotide phosphate + Ring 1,2-epoxyphenylacetyl-CoA  (cytosol)

24. Ring 1,2-epoxyphenylacetyl-CoA isomerase (oxepin-CoA forming)
   Ring 1,2-epoxyphenylacetyl-CoA ⇌ 2-oxepin-2(3H)-ylideneacetyl-CoA  (cytosol)
   Genes: CLV96_RS06720

25. Oxepin-CoA hydrolase/ 3-oxo-5,6-dehydrosuberyl-CoA semialdehyde dehydrogenase (NADP+)
   2-oxepin-2(3H)-ylideneacetyl-CoA + 2 H2O + Nicotinamide adenine dinucleotide phosphate → 3-oxo-5,6-dehydrosuberyl-CoA + 2 H+ + Nicotinamide adenine dinucleotide phosphate - reduced  (cytosol)
   Genes: CLV96_RS07120

26. 3-oxo-5,6-dehydrosuberyl-CoA thiolase, EC 2.3.1.223
   3-oxo-5,6-dehydrosuberyl-CoA + Coenzyme A → 2,3-dehydroadipyl-CoA + Acetyl-CoA  (cytosol)
   Genes: CLV96_RS06720 and CLV96_RS17825

27. 2,3-dehydroadipyl-CoA hydratase, EC 4.2.1.17
   2,3-dehydroadipyl-CoA + H2O ⇌ (3S)-3-Hydroxyadipyl-CoA  (cytosol)
   Genes: CLV96_RS02060

28. 3-hydroxyadipyl-CoA dehydrogenase (NAD+), EC 1.1.1.35
   (3S)-3-Hydroxyadipyl-CoA + Nicotinamide adenine dinucleotide ⇌ H+ + Nicotinamide adenine dinucleotide - reduced + 3-Oxoadipyl-CoA  (cytosol)

29. Acetyl-CoA:hexanoate-CoA transferase, EC 2.8.3.8
   Acetyl-CoA + Hexanoate (n-C6:0) → Acetate + Hexanoyl-CoA (n-C6:0CoA)  (cytosol)

30. Phosphoglycolate phosphatase, EC 3.1.3.18
   2-Phosphoglycolate + H2O → Glycolate + Phosphate  (cytosol)
   Genes: CLV96_RS07350 or WP_040917110.1

31. Phosphoglucomutase, EC 5.4.2.5
   D-Glucose 1-phosphate ⇌ D-Glucose 6-phosphate  (cytosol)
   Genes: CLV96_RS10550

32. Phosphomannomutase, EC 5.4.2.8
   D-Mannose 1-phosphate ⇌ D-Mannose 6-phosphate  (cytosol)
   Genes: CLV96_RS16410 or WP_081581565.1

33. Mannose-6-phosphate isomerase, EC 5.3.1.8
   D-Mannose 6-phosphate ⇌ D-Fructose 6-phosphate  (cytosol)
   Genes: CLV96_RS12970 or CLV96_RS08640 or CLV96_RS10015

34. Pyruvate synthase
   2-Oxobutanoate + Coenzyme A + Ferredoxin (oxidized form 4:2) ⇌ CO2 + H+ + Propanoyl-CoA + Ferredoxin (reduced form 4:2)  (cytosol)

35. 3-methyl-2-oxobutanoate dehydrogenase (ferredoxin)
   3-Methyl-2-oxobutanoate + Coenzyme A + Ferredoxin (oxidized form 4:2) ⇌ CO2 + H+ + Isobutyryl-CoA + Ferredoxin (reduced form 4:2)  (cytosol)

36. 3-methyl-2-oxopentanoate dehydrogenase (ferredoxin)
   (S)-3-Methyl-2-oxopentanoate + Coenzyme A + Ferredoxin (oxidized form 4:2) ⇌ CO2 + H+ + 2-Methylbutanoyl-CoA + Ferredoxin (reduced form 4:2)  (cytosol)

37. Propanoyl-CoA: succinate CoA-transferase, EC 2.8.3.1
   Propanoyl-CoA + Succinate → Propionate (n-C3:0) + Succinyl-CoA  (cytosol)
   Genes: CLV96_RS06805

38. Acetate-CoA ligase (ADP-forming), EC 6.2.1.13
   ATP + Coenzyme A + Propionate (n-C3:0) → ADP + Phosphate + Propanoyl-CoA  (cytosol)
   Genes: CLV96_RS12920

39. Methylmalonyl-CoA mutase
   Succinyl-CoA → (S)-Methylmalonyl-CoA  (cytosol)
   Genes: scpA

40. Methylmalonyl-CoA epimerase, EC 5.1.99.1
   (R)-Methylmalonyl-CoA ⇌ (S)-Methylmalonyl-CoA  (cytosol)
   Genes: CLV96_RS13710

41. Methylmalonyl-CoA mutase, EC 5.4.99.2
   Succinyl-CoA → (R)-Methylmalonyl-CoA  (cytosol)
   Genes: scpA or CLV96_RS12180 or (CLV96_RS15190 and scpA)

42. Phosphopentomutase 2 (deoxyribose), EC 5.4.2.7
   2-Deoxy-D-ribose 1-phosphate ⇌ 2-Deoxy-D-ribose 5-phosphate  (cytosol)

43. Deoxyribose-phosphate aldolase, EC 4.1.2.4
   2-Deoxy-D-ribose 5-phosphate → Acetaldehyde + Glyceraldehyde 3-phosphate  (cytosol)

44. Aldehyde dehydrogenase (acetaldehyde, NAD), EC 1.2.1.5
   Acetaldehyde + H2O + Nicotinamide adenine dinucleotide → Acetate + 2 H+ + Nicotinamide adenine dinucleotide - reduced  (cytosol)
   Genes: CLV96_RS07130 or CLV96_RS13560 or CLV96_RS18500

45. Sucrose hydrolyzing enzyme, EC 3.2.1.48
   H2O + Sucrose → D-Fructose + D-Glucose  (cytosol)
   Genes: CLV96_RS11465

46. Hexokinase (D-fructose:ATP), EC 2.7.1.4
   ATP + D-Fructose → ADP + D-Fructose 6-phosphate + H+  (cytosol)
   Genes: WP_004787611.1

47. Trehalose-6-phosphate hydrolase, EC 3.2.1.93
   H2O + Alpha,alpha'-Trehalose 6-phosphate → D-Glucose 6-phosphate + D-Glucose  (cytosol)
   Genes: CLV96_RS11465

48. UDPglucose 4-epimerase, EC 5.1.3.2
   UDPglucose ⇌ UDPgalactose  (cytosol)
   Genes: CLV96_RS12145 or CLV96_RS15315 or galE

49. Xylose isomerase, EC 5.3.1.5
   D-Xylose ⇌ D-Xylulose  (cytosol)

50. Xylulokinase, EC 2.7.1.17
   ATP + D-Xylulose → ADP + H+ + D-Xylulose 5-phosphate  (cytosol)
   Genes: CLV96_RS07330

51. Amylomaltase (maltotriose), EC 2.4.1.25
   Maltose + Maltotriose → D-Glucose + Maltotetraose  (cytosol)
   Genes: CLV96_RS03940

52. Amylomaltase (maltotetraose), EC 2.4.1.25
   Maltose + Maltotetraose → D-Glucose + Maltopentaose  (cytosol)
   Genes: CLV96_RS03940

53. Amylomaltase (maltopentaose), EC 2.4.1.25
   Maltose + Maltopentaose → D-Glucose + Maltohexaose  (cytosol)
   Genes: CLV96_RS03940

54. Amylomaltase (maltohexaose), EC 2.4.1.25
   Maltose + Maltohexaose → D-Glucose + Maltoheptaose  (cytosol)
   Genes: CLV96_RS03940

55. Maltodextrin glucosidase (maltoheptaose), EC 3.2.1.20
   H2O + Maltoheptaose → D-Glucose + Maltohexaose  (cytosol)
   Genes: CLV96_RS11465 or CLV96_RS12410

56. Maltodextrin glucosidase (maltohexaose), EC 3.2.1.20
   H2O + Maltohexaose → D-Glucose + Maltopentaose  (cytosol)
   Genes: CLV96_RS11465 or CLV96_RS12410

57. Maltodextrin glucosidase (maltopentaose), EC 3.2.1.74
   H2O + Maltopentaose → D-Glucose + Maltotetraose  (cytosol)
   Genes: CLV96_RS11465 or CLV96_RS12410

58. Maltodextrin glucosidase (maltotetraose)
   H2O + Maltotetraose → D-Glucose + Maltotriose  (cytosol)
   Genes: CLV96_RS11465 or CLV96_RS12410

59. Maltodextrin glucosidase (maltotriose), EC 3.2.1.20
   H2O + Maltotriose → D-Glucose + Maltose  (cytosol)
   Genes: CLV96_RS11465 or CLV96_RS12410

60. Formyl-CoA Transferase, EC 2.8.3.16
   Formyl-CoA + Oxalate ⇌ Formate + Oxalyl-CoA  (cytosol)
   Genes: CLV96_RS13710

61. Oxalyl-CoA decarboxylase, EC 4.1.1.8
   H+ + Oxalyl-CoA → CO2 + Formyl-CoA  (cytosol)

Subsystem: Alternate Carbon Metabolism